A KEGG organism pathway
Organism: Antechinus flavipes (yellow-footed antechinus) (Eukaryotes > Animals > Mammals > other Metatheria)
Genes are placed on KEGG's reference pathway by orthology. The organism may not use every step.

Interactions and regulation (reference wiring, genes placed by orthology):
- Key: -> activation, -| inhibition, => induced expression, =| repressed expression, --- binding, -+- dissociation, ..> indirect effect, -/- lost interaction, ... state change.
- LAMA1/LAMA2 --- DAG1
- DAG1 --- DAG1
- DAG1 --- the complex of SGCD + SGCG/SGCZ + SGCB + SGCA/SGCE
- the complex of ITGA1 group (ITGA1, ITGA2, ITGA2B, ITGA3, ITGA4, ITGA5, ITGA6, ITGA7, ITGA8, ITGA10, ITGA11, ITGAV) + ITGB1 group (ITGB1, ITGB3, ITGB4, ITGB5, ITGB6, ITGB7, ITGB8) --- ACTG1 group (ACTG1, ACTB, 127540814 [ACTB_G1], 127542395 [ACTB_G1], 127547611 [ACTB_G1], 127551984 [ACTB_G1])
- SSPN --- the complex of SGCD + SGCG/SGCZ + SGCB + SGCA/SGCE
- CAV3 --- NOS1
- NOS1 --- the complex of SNTA1 + DTNA
- ADRB1 -> GNAS
- GNAS -> ADCY1 group (ADCY1, ADCY2, ADCY3, ADCY4, ADCY5, ADCY6, ADCY7, ADCY8, ADCY9)
- ADCY1 group -> 3',5'-Cyclic AMP
- 3',5'-Cyclic AMP -> PRKACA group (PRKACA, PRKACB, 127543087 [PKA], 127548938 [PKA])
- PRKACA group -> CACNA1C group (CACNA1C, CACNA1D, CACNA1F, CACNA1S, CACNB1, CACNB2, CACNB4, CACNA2D1, CACNA2D2, CACNA2D3, CACNA2D4, CACNG1, CACNG2, CACNG3, CACNG4, CACNG6, CACNG7, CACNG8); RYR2 (phosphorylation)
- PRKACA group -| PLN (phosphorylation)
- TNNC1 --- TNNI3; TNNT2
- TNNT2 --- TNNI3; TPM1 group (TPM1, TPM2, TPM3, TPM4)
- TNNI3 --- ACTC1
- ACTC1 --- TPM1 group; MYH6/127551059 [MYH6_7]
- MYH6/127551059 [MYH6_7] --- MYL2
- MYBPC3 --- MYH6/127551059 [MYH6_7]

Genes:
- TNF (127559172): tumor necrosis factor superfamily, member 2 [K03156]
- ADRB1 (127551598): adrenergic receptor beta-1 [K04141]
- 127543087: cAMP-dependent protein kinase catalytic subunit alpha [K04345; EC 2.7.11.11]
- PRKACA (127544835): cAMP-dependent protein kinase catalytic subunit alpha [K04345; EC 2.7.11.11]
- 127548938: cAMP-dependent protein kinase catalytic subunit alpha-like [K04345; EC 2.7.11.11]
- PRKACB (127563015): cAMP-dependent protein kinase catalytic subunit beta isoform X1 [K04345; EC 2.7.11.11]
- GNAS (127548965): guanine nucleotide-binding protein G(s) subunit alpha [K04632]
- CACNA1C (127564847): voltage-dependent L-type calcium channel subunit alpha-1C [K04850]
- CACNA1D (127550201): voltage-dependent L-type calcium channel subunit alpha-1D [K04851]
- CACNA1F (127543177): LOW QUALITY PROTEIN: voltage-dependent L-type calcium channel subunit alpha-1F [K04853]
- CACNA1S (127562742): voltage-dependent L-type calcium channel subunit alpha-1S isoform X1 [K04857]
- CACNA2D1 (127538102): voltage-dependent calcium channel alpha-2/delta-1 [K04858]
- CACNA2D2 (127554393): voltage-dependent calcium channel alpha-2/delta-2 [K04859]
- CACNA2D3 (127550253): voltage-dependent calcium channel alpha-2/delta-3 [K04860]
- CACNA2D4 (127538669): voltage-dependent calcium channel alpha-2/delta-4 [K04861]
- CACNB1 (127560227): voltage-dependent calcium channel beta-1 [K04862]
- CACNB2 (127564291): voltage-dependent calcium channel beta-2 [K04863]
- CACNB4 (127554658): voltage-dependent calcium channel beta-4 [K04865]
- CACNG1 (127560575): voltage-dependent calcium channel gamma-1 [K04866]
- CACNG2 (127538132): voltage-dependent calcium channel gamma-2 [K04867]
- CACNG3 (127541991): voltage-dependent calcium channel gamma-3 [K04868]
- CACNG4 (127560573): voltage-dependent calcium channel gamma-4 [K04869]
- CACNG6 (127556517): voltage-dependent calcium channel gamma-6 [K04871]
- CACNG7 (127556521): voltage-dependent calcium channel gamma-7 [K04872]
- CACNG8 (127556519): voltage-dependent calcium channel gamma-8 [K04873]
- RYR2 (127561282): ryanodine receptor 2 [K04962]
- IGF1 (127537871): insulin-like growth factor I isoform X1 [K05459]
- LAMA1 (127544008): laminin subunit alpha-1 [K05637]
- LAMA2 (127562197): laminin subunit alpha-2 [K05637]
- 127540814: actin-3 isoform X1 [K05692]
- 127542395: actin, cytoplasmic 1-like [K05692]
- 127547611: actin, cytoskeletal 4-like [K05692]
- 127551984: actin, cytoplasmic type 5 [K05692]
- ACTG1 (127560651): actin, cytoplasmic 2 [K05692]
- ACTB (127563434): actin, cytoplasmic 1 isoform X1 [K05692]
- ITGB1 (127539184): integrin beta-1 isoform X1 [K05719]
- PLN (127562152): phospholamban [K05852]
- TNNC1 (127553960): troponin C, slow skeletal and cardiac muscles isoform X1 [K05865]
- DAG1 (127554771): dystroglycan 1 [K06265]
- ITGA2B (127560346): integrin alpha-IIb isoform X1 [K06476]
- ITGA1 (127557222): integrin alpha-1 [K06480]
- ITGA2 (127544486): integrin alpha-2 [K06481]
- ITGA3 (127560313): integrin alpha-3 isoform X1 [K06482]
- ITGA4 (127554505): integrin alpha-4 isoform X1 [K06483]
- ITGA5 (127539366): integrin alpha-5 [K06484]
- ITGA6 (127557764): integrin alpha-6 isoform X1 [K06485]
- ITGAV (127554490): integrin alpha-V isoform X1 [K06487]
- ITGB3 (127560390): integrin beta-3 [K06493]
- ITGB4 (127560462): integrin beta-4 isoform X1 [K06525]
- ITGA7 (127539244): integrin alpha 7 [K06583]
- ITGA8 (127563947): integrin alpha 8 [K06584]
- ITGA10 (127559162): integrin alpha 10 [K06586]
- ITGA11 (127546881): integrin alpha 11 [K06587]
- ITGB5 (127554160): integrin beta-5 [K06588]
- ITGB6 (127554622): integrin beta 6 [K06589]
- ITGB7 (127539416): integrin beta 7 [K06590]
- ITGB8 (127539163): integrin beta 8 [K06591]
- DES (127553071): desmin [K07610]
- ADCY1 (127544134): adenylate cyclase 1 [K08041; EC 4.6.1.1]
- ADCY2 (127543614): adenylate cyclase 2 [K08042; EC 4.6.1.1]
- ADCY3 (127548786): adenylate cyclase 3 [K08043; EC 4.6.1.1]
- ADCY4 (127551100): adenylate cyclase 4 [K08044; EC 4.6.1.1]
- ADCY5 (127554148): adenylate cyclase 5 [K08045; EC 4.6.1.1]
- ADCY6 (127564773): adenylate cyclase 6 [K08046; EC 4.6.1.1]
- ADCY7 (127550695): adenylate cyclase 7 [K08047; EC 4.6.1.1]
- ADCY8 (127544457): adenylate cyclase 8 [K08048; EC 4.6.1.1]
- ADCY9 (127542142): adenylate cyclase 9 [K08049; EC 4.6.1.1]
- TPM3 (127559867): tropomyosin alpha-3 chain isoform X1 [K09290]
- AGT (127559679): angiotensinogen [K09821]
- MYL2 (127545470): myosin regulatory light chain 2, ventricular/cardiac muscle isoform [K10351]
- TPM1 (127551296): tropomyosin alpha-1 chain isoform X1 [K10373]
- TPM2 (127540450): tropomyosin beta chain isoform X1 [K10374]
- TPM4 (127545042): tropomyosin alpha-4 chain isoform X1 [K10375]
- TNNI3 (127556700): troponin I, cardiac muscle [K12044]
- TNNT2 (127561587): troponin T, cardiac muscle [K12045]
- ACTC1 (127549197): actin, alpha cardiac muscle 1 [K12314]
- SGCD (127550129): delta-sarcoglycan [K12563]
- SGCG (127554748): gamma-sarcoglycan [K12564]
- SGCA (127560317): alpha-sarcoglycan [K12565]
- SGCB (127541361): beta-sarcoglycan [K12566]
- TTN (127554520): LOW QUALITY PROTEIN: titin [K12567; EC 2.7.11.1]
- MYBPC3 (127540915): myosin-binding protein C, cardiac-type [K12568]
- EMD (127542465): emerin [K12569]
- LMNA (127559791): lamin [K12641]
- CAV3 (127548380): caveolin-3 [K12959]
- NOS1 (127545521): nitric-oxide synthase, brain [K13240; EC 1.14.13.39]
- TGFB1 (127556228): transforming growth factor beta-1 [K13375]
- TGFB2 (127562518): transforming growth factor beta-2 proprotein [K13376]
- TGFB3 (127549479): transforming growth factor beta-3 proprotein [K13377]
- MYH6 (127551058): myosin-6 [K17751]
- 127551059: myosin-7 isoform X1 [K17751]
- SSPN (127564525): sarcospan [K22194]
- SNTA1 (127550322): alpha-syntrophin [K24063]
- DTNA (127543898): dystrobrevin alpha [K26998]
- SGCE (127563985): epsilon-sarcoglycan [K27061]
- SGCZ (127540616): zeta-sarcoglycan [K27062]

This pathway is Dilated cardiomyopathy - Antechinus flavipes (yellow-footed antechinus).
KEGG pathway afz05414
Class: Human Diseases > Cardiovascular disease

Dilated cardiomyopathy (DCM) is a heart muscle disease characterised by dilation and impaired contraction of the left or both ventricles that results in progressive heart failure and sudden cardiac death from ventricular arrhythmia. Genetically inherited forms of DCM ("familial" DCM) have been identified in 25-35% of patients presenting with this disease, and the inherited gene defects are an important cause of "familial" DCM. The pathophysiology may be separated into two categories: defects in force generation and defects in force transmission. In cases where an underlying pathology cannot be identified, the patient is diagnosed with an "idiopathic" DCM. Current hypotheses regarding causes of "idiopathic" DCM focus on myocarditis induced by enterovirus and subsequent autoimmune myocardium impairments. Antibodies to the beta1-adrenergic receptor (beta1AR), which are detected in a substantial number of patients with "idiopathic" DCM, may increase the concentration of intracellular cAMP and intracellular Ca2+, a condition often leading to a transient hyper-performance of the heart followed by depressed heart function and heart failure.
